Diterpenoid biosynthesis - Malus sylvestris (European crab apple)
KEGG pathway msyl00904
Organism: Malus sylvestris (European crab apple) (Eukaryotes > Plants > Eudicots > Rose family)
Genes are placed on KEGG's reference pathway by orthology. The organism may not use every step.
Class: Metabolism > Metabolism of terpenoids and polyketides

## Gibberellin A12 biosynthesis, plants, GAPP => GA12 (module M00927, complete in this genome)
Step 1: Geranylgeranyl diphosphate <=> ent-Copalyl diphosphate (R02068, EC 5.5.1.13). Catalysed by ent-copalyl diphosphate synthase: 126615623, GA1 (126590981), 126591449.
Step 2: ent-Copalyl diphosphate => ent-Kaurene. ent-Copalyl diphosphate <=> ent-Kaurene + Diphosphate (R05092, EC 4.2.3.19). Catalysed by ent-kaurene synthase: 126586842, 126617088.
Step 3: ent-Kaurene => Kaur-16-en-18-ol. ent-Kaurene + [Reduced NADPH---hemoprotein reductase] + Oxygen <=> Kaur-16-en-18-ol + [Oxidized NADPH---hemoprotein reductase] + H2O (R06291, EC 1.14.14.86). Catalysed by ent-kaurene oxidase: 126604069, 126604944, 126633552.
Step 4: Kaur-16-en-18-ol => Kaur-16-en-18-al. Kaur-16-en-18-ol + [Reduced NADPH---hemoprotein reductase] + Oxygen <=> Kaur-16-en-18-al + [Oxidized NADPH---hemoprotein reductase] + 2 H2O (R06292, EC 1.14.14.86). Catalysed by ent-kaurene oxidase: 126604069, 126604944, 126633552.
Step 5: Kaur-16-en-18-al => Kaur-16-en-18-oic acid. Kaur-16-en-18-al + [Reduced NADPH---hemoprotein reductase] + Oxygen <=> Kaur-16-en-18-oic acid + [Oxidized NADPH---hemoprotein reductase] + H2O (R06293, EC 1.14.14.86). Catalysed by ent-kaurene oxidase: 126604069, 126604944, 126633552.
Step 6: Kaur-16-en-18-oic acid => ent-7alpha-Hydroxykaur-16-en-19-oic acid. Kaur-16-en-18-oic acid + [Reduced NADPH---hemoprotein reductase] + Oxygen <=> ent-7alpha-Hydroxykaur-16-en-19-oic acid + [Oxidized NADPH---hemoprotein reductase] + H2O (R06294, EC 1.14.14.107). Catalysed by ent-kaurenoic acid monooxygenase: 126609765, 126626515, 126627883.
Step 7: ent-7alpha-Hydroxykaur-16-en-19-oic acid => Gibberellin A12 aldehyde. ent-7alpha-Hydroxykaur-16-en-19-oic acid + [Reduced NADPH---hemoprotein reductase] + Oxygen <=> Gibberellin A12 aldehyde + [Oxidized NADPH---hemoprotein reductase] + 2 H2O (R06295, EC 1.14.14.107). Catalysed by ent-kaurenoic acid monooxygenase: 126609765, 126626515, 126627883.
Step 8: Gibberellin A12 aldehyde => Gibberellin A12. Gibberellin A12 aldehyde + [Reduced NADPH---hemoprotein reductase] + Oxygen <=> Gibberellin A12 + [Oxidized NADPH---hemoprotein reductase] + H2O (R06297, EC 1.14.14.107). Catalysed by ent-kaurenoic acid monooxygenase: 126609765, 126626515, 126627883.

## Gibberellin A4/A1 biosynthesis, plants, GA12/GA53 => GA4/GA1 (module M00928, complete in this genome)
Step 1: Gibberellin A12 => Gibberellin A15 open lactone. Gibberellin A12 + 2-Oxoglutarate + Oxygen <=> Gibberellin A15 open lactone + Succinate + CO2 (R06322, EC 1.14.11.12). Catalysed by gibberellin-44 dioxygenase: LOC126586460 (126586460), LOC126629078 (126629078), LOC126601342 (126601342), LOC126625296 (126625296).
Step 2: Gibberellin A15 open lactone => Gibberellin A24. Gibberellin A15 open lactone + 2-Oxoglutarate + Oxygen <=> Gibberellin A24 + Succinate + CO2 + H2O (R06323, EC 1.14.11.12). Catalysed by gibberellin-44 dioxygenase: LOC126586460, LOC126629078, LOC126601342, LOC126625296.
Step 3: Gibberellin A24 => Gibberellin A9. Gibberellin A24 <=> Gibberellin A9 + CO2 (R06326, EC 1.14.11.12). Catalysed by gibberellin-44 dioxygenase: LOC126586460, LOC126629078, LOC126601342, LOC126625296.
Step 4: Gibberellin A9 => Gibberellin A4. Gibberellin A9 + 2-Oxoglutarate + Oxygen <=> Gibberellin A4 + Succinate + CO2 (R06336, EC 1.14.11.15). Catalysed by gibberellin 3beta-dioxygenase: LOC126582623 (126582623), LOC126582630 (126582630), LOC126610153 (126610153), LOC126630787 (126630787), LOC126602698 (126602698), LOC126604383 (126604383), LOC126633398 (126633398), LOC126633719 (126633719).
Step 5: New starting compound: Gibberellin A53 => Gibberellin A44 diacid. Gibberellin A53 + 2-Oxoglutarate + Oxygen <=> Gibberellin A44 diacid + Succinate + CO2 (R05097, EC 1.14.11.12). Catalysed by gibberellin-44 dioxygenase: LOC126586460, LOC126629078, LOC126601342, LOC126625296.
Step 6: Gibberellin A44 diacid => Gibberellin A19. Gibberellin A44 diacid + 2-Oxoglutarate + Oxygen <=> Gibberellin A19 + Succinate + CO2 + H2O (R03806, EC 1.14.11.12). Catalysed by gibberellin-44 dioxygenase: LOC126586460, LOC126629078, LOC126601342, LOC126625296.
Step 7: Gibberellin A19 => Gibberellin A20. Gibberellin A19 + 2 2-Oxoglutarate + 2 Oxygen <=> Gibberellin A20 + 3 CO2 + 2 Succinate + H2O (R03807, EC 1.14.11.12). Catalysed by gibberellin-44 dioxygenase: LOC126586460, LOC126629078, LOC126601342, LOC126625296.
Step 8: Gibberellin A20 => Gibberellin A1. Gibberellin A20 + 2-Oxoglutarate + Oxygen <=> Gibberellin A1 + Succinate + CO2 (R03009, EC 1.14.11.15). Catalysed by gibberellin 3beta-dioxygenase: LOC126582623, LOC126582630, LOC126610153, LOC126630787, LOC126602698, LOC126604383, LOC126633398, LOC126633719.

## Further reactions
  Geranylgeranyl diphosphate <=> (E,E)-Geranyllinalool. Geranylgeranyl diphosphate + H2O <=> (E,E)-Geranyllinalool + Diphosphate (R10533, EC 4.2.3.144). Catalysed by geranyllinalool synthase: 126610088.
  (E,E)-Geranyllinalool <=> (E,E)-4,8,12-Trimethyltrideca-1,3,7,11-tetraene. (E,E)-Geranyllinalool + [Reduced NADPH---hemoprotein reductase] + Oxygen <=> (E,E)-4,8,12-Trimethyltrideca-1,3,7,11-tetraene + But-3-en-2-one + [Oxidized NADPH---hemoprotein reductase] + 2 H2O (R10562, EC 1.14.14.58). Catalysed by trimethyltridecatetraene/dimethylnonatriene synthase: 126585632, 126585634, 126585840, 126585841, 126622163, 126623317.
  ent-7alpha-Hydroxykaur-16-en-19-oic acid => 6beta,7beta-Dihydroxykaurenoic acid. ent-7alpha-Hydroxykaur-16-en-19-oic acid + [Reduced NADPH---hemoprotein reductase] + Oxygen <=> 6beta,7beta-Dihydroxykaurenoic acid + [Oxidized NADPH---hemoprotein reductase] + H2O (R06296, EC 1.14.14.107). Catalysed by ent-kaurenoic acid monooxygenase: 126609765, 126626515, 126627883.
  Gibberellin A4 => Gibberellin A34. Gibberellin A4 + 2-Oxoglutarate + Oxygen <=> Gibberellin A34 + Succinate + CO2 (R06338, EC 1.14.11.13). Catalysed by gibberellin 2beta-dioxygenase: LOC126586327 (126586327), LOC126588541 (126588541), LOC126589533 (126589533), LOC126606495 (126606495), LOC126595770 (126595770), LOC126597333 (126597333), LOC126585004 (126585004), LOC126612569 (126612569), LOC126587457 (126587457), LOC126621549 (126621549), LOC126606514 (126606514), LOC126581932 (126581932), LOC126624714 (126624714), LOC126614966 (126614966), LOC126616590 (126616590), LOC126624068 (126624068).
  Gibberellin A34 <=> Gibberellin A34-catabolite (R06342, EC 1.14.11.13). Catalysed by gibberellin 2beta-dioxygenase: LOC126586327, LOC126588541, LOC126589533, LOC126606495, LOC126595770, LOC126597333, LOC126585004, LOC126612569, LOC126587457, LOC126621549, LOC126606514, LOC126581932, LOC126624714, LOC126614966, LOC126616590, LOC126624068.
  Gibberellin A1 => Gibberellin A8. Gibberellin A1 + 2-Oxoglutarate + Oxygen <=> Gibberellin A8 + Succinate + CO2 (R03008, EC 1.14.11.13). Catalysed by gibberellin 2beta-dioxygenase: LOC126586327, LOC126588541, LOC126589533, LOC126606495, LOC126595770, LOC126597333, LOC126585004, LOC126612569, LOC126587457, LOC126621549, LOC126606514, LOC126581932, LOC126624714, LOC126614966, LOC126616590, LOC126624068.
  Gibberellin A8 <=> Gibberellin A8-catabolite (R06345, EC 1.14.11.13). Catalysed by gibberellin 2beta-dioxygenase: LOC126586327, LOC126588541, LOC126589533, LOC126606495, LOC126595770, LOC126597333, LOC126585004, LOC126612569, LOC126587457, LOC126621549, LOC126606514, LOC126581932, LOC126624714, LOC126614966, LOC126616590, LOC126624068.
  Gibberellin A20 => Gibberellin A29. Gibberellin A20 + 2-Oxoglutarate + Oxygen <=> Gibberellin A29 + Succinate + CO2 (R03809, EC 1.14.11.13). Catalysed by gibberellin 2beta-dioxygenase: LOC126586327, LOC126588541, LOC126589533, LOC126606495, LOC126595770, LOC126597333, LOC126585004, LOC126612569, LOC126587457, LOC126621549, LOC126606514, LOC126581932, LOC126624714, LOC126614966, LOC126616590, LOC126624068.
  Gibberellin A29 <=> Gibberellin A29-catabolite (R06344, EC 1.14.11.13). Catalysed by gibberellin 2beta-dioxygenase: LOC126586327, LOC126588541, LOC126589533, LOC126606495, LOC126595770, LOC126597333, LOC126585004, LOC126612569, LOC126587457, LOC126621549, LOC126606514, LOC126581932, LOC126624714, LOC126614966, LOC126616590, LOC126624068.
  Gibberellin A9 => Gibberellin A51. Gibberellin A9 + 2-Oxoglutarate + Oxygen <=> Gibberellin A51 + Succinate + CO2 (R06337, EC 1.14.11.13). Catalysed by gibberellin 2beta-dioxygenase: LOC126586327, LOC126588541, LOC126589533, LOC126606495, LOC126595770, LOC126597333, LOC126585004, LOC126612569, LOC126587457, LOC126621549, LOC126606514, LOC126581932, LOC126624714, LOC126614966, LOC126616590, LOC126624068.
  Gibberellin A51 <=> Gibberellin A51-catabolite (R06343, EC 1.14.11.13). Catalysed by gibberellin 2beta-dioxygenase: LOC126586327, LOC126588541, LOC126589533, LOC126606495, LOC126595770, LOC126597333, LOC126585004, LOC126612569, LOC126587457, LOC126621549, LOC126606514, LOC126581932, LOC126624714, LOC126614966, LOC126616590, LOC126624068.

## Compounds on the reference map, across all species
Geranylgeranyl diphosphate; Gibberellin A1; Casbene; Gibberellin A3; Gibberellin A19; Gibberellin A20; Gibberellin A8; Pimaradiene; Abietate; Aphidicolin; ent-Copalyl diphosphate; ent-Kaurene; Aconitine; Veatchine; Gibberellin A12 aldehyde; Gibberellin A53; Gibberellin A44 diacid; Gibberellin A29; Paclitaxel; Ginkgolide A; Ferruginol; Geranylgeraniol; Isopimaric acid; Pisiferic acid; Sclareol; Stevioside; 10-Deacetylbaccatin III; Gibberellin A14 aldehyde; Gibberellin A51-catabolite; Gibberellin A29-catabolite; Gibberellin A12; Gibberellin A14; Gibberellin A37 open lactone; Gibberellin A15 open lactone; Gibberellin A24; Gibberellin A36; Gibberellin A9; Gibberellin A4; Gibberellin A51; 2,3-Dehydro-gibberellin A9; Gibberellin A7; Gibberellin A34; Gibberellin A34-catabolite; Gibberellin A8-catabolite; Gibberellin A5; Kaur-16-en-18-ol; Kaur-16-en-18-al; Kaur-16-en-18-oic acid; ent-7alpha-Hydroxykaur-16-en-19-oic acid; 6beta,7beta-Dihydroxykaurenoic acid; (+)-Sandaracopimaradiene; (-)-Abietadiene; Levopimaradiene; Neoabietadiene; Palustradiene; Abietinol; Levopimarinol; Neoabietinol; Neoabietal; Levopimarinal; Abietal; Levopimaric acid; Neoabietic acid; Aphidicolan-16beta-ol; Cembrene; Taxa-4(5),11(12)-diene; Taxa-4(20),11(12)-dien-5alpha-ol; Taxa-4(20),11(12)-dien-5alpha-yl acetate; Taxa-4(20),11(12)-dien-5alpha,13alpha-diol; Taxa-4(20),11(12)-dien-5alpha-acetoxy-10beta-ol; 10-Deacetyl-2-debenzoylbaccatin III; Baccatin III; Copalyl diphosphate; 9alpha-Copalyl diphosphate; Gibberellin A53 aldehyde; Palustric acid; Plaunotol; 3'-N-Debenzoyl-2'-deoxytaxol; 3'-N-Debenzoyltaxol; Momilactone A; 3beta-Hydroxy-9beta-pimara-7,15-diene-19,6beta-olide; Isopimara-7,15-diene; Palustradienol; Palustradienal; Isopimaradienol; Isopimaradienal; Stemar-13-ene; Stemod-13(17)-ene; 9beta-Pimara-7,15-diene; ent-Cassa-12,15-diene; ent-Pimara-8(14),15-diene; Fusicocca-2,10(14)-diene; Phyllocladan-16alpha-ol; ent-Isokaurene; ent-2alpha-Hydroxyisokaurene; 9beta-Pimara-7,15-dien-19-oate; ent-11beta-Hydroxycassa-12,15-diene; 10beta,14beta-Dihydroxytaxa-4(20),11-dien-5alpha-yl acetate; (13E)-Labda-7,13-dien-15-ol; (12E)-9alpha-Labda-8(17),12,14-triene; syn-Stemoden-19-oate; Copal-8-ol diphosphate; cis-Abienol; (E,E)-Geranyllinalool; (E,E)-4,8,12-Trimethyltrideca-1,3,7,11-tetraene; Miltiradiene; Abieta-8,11,13-triene; ent-Sandaracopimaradien-3beta-ol; Oryzalexin E; Oryzalexin D; ent-8alpha-Hydroxylabd-13-en-15-yl diphosphate; Nezukol; ent-13-epi-Manoyl oxide; (-)-Kolavenyl diphosphate; 11-Hydroxyferruginol; Carnosic acid; Salviol; Sugiol; 11-Hydroxysugiol; 11,20-Dihydroxysugiol; 9beta-Pimara-7,15-diene-3beta-ol; ent-3beta-Hydroxycassa-12,15-dien-2-one; 11,20-Dihydroxyferruginol; ent-2alpha,3alpha-Dihydroxyisokaurene

## Modules complete in this genome
  Gibberellin A12 biosynthesis, plants, GAPP => GA12 (M00927)
  Gibberellin A4/A1 biosynthesis, plants, GA12/GA53 => GA4/GA1 (M00928)

## Related pathways
  Terpenoid backbone biosynthesis
